Pentose phosphate pathway in Mycolicibacterium brisbanense

Class: Carbohydrate degradation. Proteins placed by automatic annotation (unreviewed entries).

Sub-pathway: D-glyceraldehyde 3-phosphate and beta-D-fructose 6-phosphate from D-ribose 5-phosphate and D-xylulose 5-phosphate (non-oxidative stage)
Step 2 of 3: transaldolase (EC 2.2.1.2). Genes: tal (RMCB_1599, A0A100VWY5), tal (RMCB_6240, A0A100W5S3)
  D-sedoheptulose 7-phosphate + D-glyceraldehyde 3-phosphate = D-erythrose 4-phosphate + beta-D-fructose 6-phosphate [RHEA:17053]

Sub-pathway: D-ribulose 5-phosphate from D-glucose 6-phosphate (oxidative stage)
Step 1 of 3: glucose-6-phosphate dehydrogenase (NADP(+)) (EC 1.1.1.49); glucose-6-phosphate dehydrogenase [NAD(P)(+)] (EC 1.1.1.363). Genes: zwf (RMCB_2822, A0A100VZ74), zwf (RMCB_5730, A0A100W4U1), zwf (RMCB_6239, A0A100W5S8), zwf (RMCB_1595, A0A117I4V6)
  D-glucose 6-phosphate + NADP(+) = 6-phospho-D-glucono-1,5-lactone + NADPH + H(+) [RHEA:15841]
Step 2 of 3: 6-phosphogluconolactonase (EC 3.1.1.31). Genes: pgl (RMCB_6237, A0A100W5T7)
  6-phospho-D-glucono-1,5-lactone + H2O = 6-phospho-D-gluconate + H(+) [RHEA:12556]
